DNA replication in Streptomyces bathyalis

Class: Genetic information processing. Proteins placed by automatic annotation (unreviewed entries).

Member: ribonucleoside-diphosphate reductase (EC 1.17.4.1). Genes: G4Z16_09965 (A0A7T1WRM4), G4Z16_09970 (A0A7T1WTS5)
  a 2'-deoxyribonucleoside 5'-diphosphate + [thioredoxin]-disulfide + H2O = a ribonucleoside 5'-diphosphate + [thioredoxin]-dithiol [RHEA:23252]
